Amino acid metabolism > degradation > branched-chain amino acid
Trochodendron aralioides, MapMan bin assignment (PLAZA 5.0)

Identifier: 4.2.7
Parent bin: Amino acid metabolism > degradation
Child terms with annotated genes: Amino acid metabolism > degradation > branched-chain amino acid > branched-chain aminotransferase (BCAT) (7); Amino acid metabolism > degradation > branched-chain amino acid > branched-chain alpha-keto acid dehydrogenase complex (6); Amino acid metabolism > degradation > branched-chain amino acid > isovaleryl-CoA-dehydrogenase (IVDH) (1); Amino acid metabolism > degradation > branched-chain amino acid > 3-hydroxyisobutyryl-CoA hydrolase (CHY) (4); Amino acid metabolism > degradation > branched-chain amino acid > leucine (5); Amino acid metabolism > degradation > branched-chain amino acid > valine (2); Amino acid metabolism > degradation > branched-chain amino acid > isoleucine (1); Amino acid metabolism > degradation > branched-chain amino acid > acyl-CoA dehydrogenase oxidation (4)

Amino acid metabolism > degradation > branched-chain amino acid > branched-chain aminotransferase (BCAT) (7):
TAR628G0484 TAR376G0429 TAR406G0008 TAR636G2968 TAR381G1340 TAR381G0323 TAR383G0310

Amino acid metabolism > degradation > branched-chain amino acid > branched-chain alpha-keto acid dehydrogenase complex (6):
TAR628G0895, TAR362G0149, TAR365G0248, TAR633G0750, TAR362G0305, TAR369G0521

Amino acid metabolism > degradation > branched-chain amino acid > isovaleryl-CoA-dehydrogenase (IVDH) (1):
- TAR633G2611

Amino acid metabolism > degradation > branched-chain amino acid > 3-hydroxyisobutyryl-CoA hydrolase (CHY) (4):
TAR075G0002 TAR375G0557 TAR626G1465 TAR629G0620

Amino acid metabolism > degradation > branched-chain amino acid > leucine (5):
TAR362G0429, TAR369G0914, TAR375G0271, TAR376G0662, TAR623G1429

Amino acid metabolism > degradation > branched-chain amino acid > valine (2):
TAR006G0002 TAR627G0015

Amino acid metabolism > degradation > branched-chain amino acid > isoleucine (1):
TAR627G0015

Amino acid metabolism > degradation > branched-chain amino acid > acyl-CoA dehydrogenase oxidation (4):
- TAR362G0323
- TAR362G0699
- TAR362G1255
- TAR636G2559
